DUMP biosynthesis in Serpula lacrymans var. lacrymans S7.3

Class: Pyrimidine metabolism. Proteins placed by automatic annotation (unreviewed entries).

Sub-pathway: dUMP from dCTP (dUTP route)
Step 2 of 2: dUTP diphosphatase (EC 3.6.1.23). Genes: SERLA73DRAFT_85421 (F8PQS0)
  dUTP + H2O = dUMP + diphosphate + H(+) [RHEA:10248]
